L-histidine biosynthesis in Treponema rectale

Class: Amino-acid biosynthesis. Proteins placed by automatic annotation (unreviewed entries).

Sub-pathway: L-histidine from 5-phospho-alpha-D-ribose 1-diphosphate
Step 1 of 9: ATP phosphoribosyltransferase (EC 2.4.2.17). Genes: HNP77_001300 (A0A840SHN9)
  1-(5-phospho-beta-D-ribosyl)-ATP + diphosphate = 5-phospho-alpha-D-ribose 1-diphosphate + ATP [RHEA:18473]
Step 3 of 9: phosphoribosyl-AMP cyclohydrolase (EC 3.5.4.19); phosphoribosyl-ATP diphosphatase (EC 3.6.1.31). Genes: hisI (HNP77_002447, A0A840SE46)
  1-(5-phospho-beta-D-ribosyl)-5'-AMP + H2O = 1-(5-phospho-beta-D-ribosyl)-5-[(5-phospho-beta-D-ribosylamino)methylideneamino]imidazole-4-carboxamide [RHEA:20049]
  1-(5-phospho-beta-D-ribosyl)-ATP + H2O = 1-(5-phospho-beta-D-ribosyl)-5'-AMP + diphosphate + H(+) [RHEA:22828]
Step 5 of 9: imidazole glycerol-phosphate synthase (EC 4.3.2.10). Genes: hisF (HNP77_001756, A0A840SC85)
  5-[(5-phospho-1-deoxy-D-ribulos-1-ylimino)methylamino]-1-(5-phospho-beta-D-ribosyl)imidazole-4-carboxamide + L-glutamine = D-erythro-1-(imidazol-4-yl)glycerol 3-phosphate + 5-amino-1-(5-phospho-beta-D-ribosyl)imidazole-4-carboxamide + L-glutamate + H(+) [RHEA:24793]
Step 5 of 9: imidazole glycerol-phosphate synthase (EC 4.3.2.10); glutaminase (EC 3.5.1.2). Genes: hisH (HNP77_001757, A0A840SGV1)
  5-[(5-phospho-1-deoxy-D-ribulos-1-ylimino)methylamino]-1-(5-phospho-beta-D-ribosyl)imidazole-4-carboxamide + L-glutamine = D-erythro-1-(imidazol-4-yl)glycerol 3-phosphate + 5-amino-1-(5-phospho-beta-D-ribosyl)imidazole-4-carboxamide + L-glutamate + H(+) [RHEA:24793]
  L-glutamine + H2O = L-glutamate + NH4(+) [RHEA:15889]
Step 6 of 9: imidazoleglycerol-phosphate dehydratase (EC 4.2.1.19). Genes: hisB (HNP77_001287, A0A840SFI6)
  D-erythro-1-(imidazol-4-yl)glycerol 3-phosphate = 3-(imidazol-4-yl)-2-oxopropyl phosphate + H2O [RHEA:11040]
Step 7 of 9: histidinol-phosphate transaminase (EC 2.6.1.9). Genes: hisC (HNP77_001611, A0A840SIM6)
  L-histidinol phosphate + 2-oxoglutarate = 3-(imidazol-4-yl)-2-oxopropyl phosphate + L-glutamate [RHEA:23744]
Step 8 of 9: histidinol-phosphatase (EC 3.1.3.15). Genes: HNP77_001224 (A0A840SDL7), HNP77_001674 (A0A840SEX7)
  L-histidinol phosphate + H2O = L-histidinol + phosphate [RHEA:14465]
